IMP biosynthesis via de novo pathway in Anaerobiospirillum thomasii

Class: Purine metabolism. Proteins placed by automatic annotation (unreviewed entries).

Sub-pathway: IMP from 5-formamido-1-(5-phospho-D-ribosyl)imidazole-4-carboxamide
Step 1 of 1: IMP cyclohydrolase (EC 3.5.4.10); phosphoribosylaminoimidazolecarboxamide formyltransferase (EC 2.1.2.3). Genes: purH (NCTC13093_00087, A0A2X0WE01)
  IMP + H2O = 5-formamido-1-(5-phospho-D-ribosyl)imidazole-4-carboxamide [RHEA:18445]
  (6R)-10-formyltetrahydrofolate + 5-amino-1-(5-phospho-beta-D-ribosyl)imidazole-4-carboxamide = 5-formamido-1-(5-phospho-D-ribosyl)imidazole-4-carboxamide + (6S)-5,6,7,8-tetrahydrofolate [RHEA:22192]

Sub-pathway: N(1)-(5-phospho-D-ribosyl)glycinamide from 5-phospho-alpha-D-ribose 1-diphosphate
Step 1 of 2: amidophosphoribosyltransferase (EC 2.4.2.14). Genes: purF (NCTC13093_00072, A0A2X0V2H9)
  5-phospho-beta-D-ribosylamine + L-glutamate + diphosphate = 5-phospho-alpha-D-ribose 1-diphosphate + L-glutamine + H2O [RHEA:14905]
Step 2 of 2: phosphoribosylamine--glycine ligase (EC 6.3.4.13). Genes: purD (NCTC13093_00088, A0A2X0VGA0)
  5-phospho-beta-D-ribosylamine + glycine + ATP = N(1)-(5-phospho-beta-D-ribosyl)glycinamide + ADP + phosphate + H(+) [RHEA:17453]

Sub-pathway: N(2)-formyl-N(1)-(5-phospho-D-ribosyl)glycinamide from N(1)-(5-phospho-D-ribosyl)glycinamide (formate route)
Step 1 of 1: phosphoribosylglycinamide formyltransferase 2 (EC 6.3.1.21). Genes: purT (NCTC13093_01676, A0A2X0WIQ8)
  N(1)-(5-phospho-beta-D-ribosyl)glycinamide + formate + ATP = N(2)-formyl-N(1)-(5-phospho-beta-D-ribosyl)glycinamide + ADP + phosphate + H(+) [RHEA:24829]

Sub-pathway: 5-amino-1-(5-phospho-D-ribosyl)imidazole from N(2)-formyl-N(1)-(5-phospho-D-ribosyl)glycinamide
Step 1 of 2: phosphoribosylformylglycinamidine synthase (EC 6.3.5.3). Genes: purL (NCTC13093_00965, A0A2X0WGR7)
  N(2)-formyl-N(1)-(5-phospho-beta-D-ribosyl)glycinamide + L-glutamine + ATP + H2O = 2-formamido-N(1)-(5-O-phospho-beta-D-ribosyl)acetamidine + L-glutamate + ADP + phosphate + H(+) [RHEA:17129]
Step 2 of 2: phosphoribosylformylglycinamidine cyclo-ligase (EC 6.3.3.1). Genes: purM (NCTC13093_00129, A0A2X0WQE2)
  2-formamido-N(1)-(5-O-phospho-beta-D-ribosyl)acetamidine + ATP = 5-amino-1-(5-phospho-beta-D-ribosyl)imidazole + ADP + phosphate + H(+) [RHEA:23032]

Sub-pathway: 5-amino-1-(5-phospho-D-ribosyl)imidazole-4-carboxylate from 5-amino-1-(5-phospho-D-ribosyl)imidazole (N5-CAIR route)
Step 2 of 2: 5-(carboxyamino)imidazole ribonucleotide mutase (EC 5.4.99.18). Genes: purE (NCTC13093_00584, A0A2X0VNE1)
  5-carboxyamino-1-(5-phospho-D-ribosyl)imidazole + H(+) = 5-amino-1-(5-phospho-D-ribosyl)imidazole-4-carboxylate [RHEA:13193]

Sub-pathway: 5-amino-1-(5-phospho-D-ribosyl)imidazole-4-carboxamide from 5-amino-1-(5-phospho-D-ribosyl)imidazole-4-carboxylate
Step 1 of 2: phosphoribosylaminoimidazolesuccinocarboxamide synthase (EC 6.3.2.6). Genes: purC (NCTC13093_02195, A0A2X0WZ03)
  5-amino-1-(5-phospho-D-ribosyl)imidazole-4-carboxylate + L-aspartate + ATP = (2S)-2-[5-amino-1-(5-phospho-beta-D-ribosyl)imidazole-4-carboxamido]succinate + ADP + phosphate + 2 H(+) [RHEA:22628]
Step 2 of 2: adenylosuccinate lyase (EC 4.3.2.2). Genes: purB (NCTC13093_01553, A0A2X0VL08)
  (2S)-2-[5-amino-1-(5-phospho-beta-D-ribosyl)imidazole-4-carboxamido]succinate = 5-amino-1-(5-phospho-beta-D-ribosyl)imidazole-4-carboxamide + fumarate [RHEA:23920]
  N(6)-(1,2-dicarboxyethyl)-AMP = fumarate + AMP [RHEA:16853]

Sub-pathway: formate from 10-formyl-5,6,7,8-tetrahydrofolate
Step 1 of 1: formyltetrahydrofolate deformylase (EC 3.5.1.10). Genes: purU (NCTC13093_00980, A0A2X0X278)
  (6R)-10-formyltetrahydrofolate + H2O = (6S)-5,6,7,8-tetrahydrofolate + formate + H(+) [RHEA:19833]
